A KEGG organism pathway
Organism: Alloacidobacterium dinghuense (Prokaryotes > Bacteria > Acidobacteriota > Alloacidobacterium)
Projected from a reference pathway through KEGG orthologs, so not all of it need apply to this organism.

Genes:
  hfq (H7849_24685): RNA chaperone Hfq [K03666]
  H7849_06805: RNA chaperone Hfq [K03666]
  trpE (H7849_02645): anthranilate synthase component I [K01657; EC 4.1.3.27]
  H7849_08900: 3-deoxy-7-phosphoheptulonate synthase [K01626; EC 2.5.1.54]
  H7849_18975: PhzF family phenazine biosynthesis protein [K06998; EC 5.3.3.17]
  H7849_11540: response regulator transcription factor [K07667]
  H7849_18550: glutamate decarboxylase [K01580; EC 4.1.1.15]
  H7849_25285: APC family permease [K20265]
  H7849_26295: APC family permease [K20265]
  H7849_25600: AMP-binding protein [K01897; EC 6.2.1.3]
  H7849_07925: long-chain fatty acid--CoA ligase [K01897; EC 6.2.1.3]
  H7849_20130: Crp/Fnr family transcriptional regulator [K10914]
  ribA (H7849_07205): GTP cyclohydrolase II [K01497; EC 3.5.4.25]
  ribD (H7849_00810): bifunctional diaminohydroxyphosphoribosylaminopyrimidine deaminase/5-amino-6-(5-phosphoribosylamino)uracil reductase RibD [K11752; EC 3.5.4.26, 1.1.1.193]
  H7849_05630: DMT family transporter [K09936]
  H7849_10100: efflux transporter outer membrane subunit [K18139]
  H7849_01455: efflux transporter outer membrane subunit [K18139]
  H7849_18150: ABC transporter ATP-binding protein [K10823]
  H7849_08070: ABC transporter permease [K02034]
  H7849_18725: ABC transporter ATP-binding protein [K02031]
  H7849_02320: tagatose 1,6-diphosphate aldolase [K01635; EC 4.1.2.40]
  yidC (H7849_21390): membrane protein insertase YidC [K03217]
  secE (H7849_22595): preprotein translocase subunit SecE [K03073]
  secG (H7849_11685): preprotein translocase subunit SecG [K03075]
  secY (H7849_17785): preprotein translocase subunit SecY [K03076]
  yajC (H7849_20830): preprotein translocase subunit YajC [K03210]
  secA (H7849_11080): preprotein translocase subunit SecA [K03070; EC 7.4.2.8]
  ftsY (H7849_00805): signal recognition particle-docking protein FtsY [K03110]
  ffh (H7849_16970): signal recognition particle protein [K03106; EC 3.6.5.4]
  H7849_11395: hypothetical protein [K01114; EC 3.1.4.3]
  H7849_22745: phospholipase C, phosphocholine-specific [K01114; EC 3.1.4.3]
  H7849_23420: phospholipase [K01114; EC 3.1.4.3]
  H7849_25780: alkaline phosphatase family protein [K01114; EC 3.1.4.3]
  H7849_26215: alkaline phosphatase family protein [K01114; EC 3.1.4.3]
  H7849_04325: hypothetical protein [K01114; EC 3.1.4.3]
  H7849_04730: alkaline phosphatase family protein [K01114; EC 3.1.4.3]
  H7849_08525: twin-arginine translocation signal domain-containing protein [K01114; EC 3.1.4.3]
  H7849_08530: alkaline phosphatase family protein [K01114; EC 3.1.4.3]

This pathway is Quorum sensing - Alloacidobacterium dinghuense.
KEGG pathway adin02024
Class: Cellular Processes > Cellular community - prokaryotes
